# Cobalamin transport and metabolism - Filimonas lacunae
KEGG pathway fln04980
Organism: Filimonas lacunae (Prokaryotes > Bacteria > Bacteroidota > Filimonas)
Genes are placed on KEGG's reference pathway by orthology. The organism may not use every step.
Class: Organismal Systems > Digestive system

Interactions and regulation (reference wiring, genes placed by orthology)
FLA_4861 [MMAB] activates Cob(II)alamin by binding.

Genes
FLA_4861: ATP:Cob(I)alamin adenosyltransferase [K00798; EC 2.5.1.17]
FLA_6032: 5-methyltetrahydrofolate--homocysteine methyltransferase [K00548; EC 2.1.1.13]
FLA_6033: 5-methyltetrahydrofolate--homocysteine methyltransferase [K00548; EC 2.1.1.13]
